trans-4-hydroxy-L-proline degradation I in Penicillium digitatum
Subsystem of Pdigitatum (Penicillium-GEMs), a genome-scale metabolic model of Penicillium digitatum. It holds 4 reactions and 5 genes.
The model file names no subsystems; reactions are grouped by the subsystem or pathway that their identifiers have in BiGG, VMH, KEGG or MetaCyc, so a group may be only a fragment of its pathway.

1. no name ENZRXN66-19784 (RXN66-545)
   trans-4-hydroxy-L-proline [CCO-IN] + an electron-transfer quinone [CCO-CYTOSOL] => an electron-transfer quinol [CCO-CYTOSOL] + H+ [CCO-IN] + (3R,5S)-1-pyrroline-3-hydroxy-5-carboxylate [CCO-IN]
   Genes: 5668

2. no name ENZRXN66-19673 (RXN-14472)
   H2O + NAD+ + L-4-hydroxyglutamate semialdehyde => erythro-4-hydroxy-L-glutamate + NADH + 2 H+  (CCO-CYTOSOL)
   Genes: 5665 or 8601

3. no name ENZRXN66-19782 (4-HYDROXYGLUTAMATE-AMINOTRANSFERASE-RXN)
   erythro-4-hydroxy-L-glutamate + 2-oxoglutarate <=> 4-hydroxy-2-oxoglutarate + L-glutamate  (CCO-CYTOSOL)
   Genes: 3193

4. no name ENZRXN-19513 (4OH2OXOGLUTARALDOL-RXN)
   4-hydroxy-2-oxoglutarate <=> glyoxylate + pyruvate  (CCO-CYTOSOL)
   Genes: 7210